One subsystem of Gut microbiome atlas model msp_1186, a genome-scale metabolic model of [Corallococcus] sp. CAG:1435 (metagenomic species pangenome msp_1186): 3 reactions.
The model file names no subsystems; reactions are grouped by the subsystem or pathway that their identifiers have in BiGG, VMH, KEGG or MetaCyc, so a group may be only a fragment of its pathway.

1. glycolaldehyde:NAD+ oxidoreductase, EC 1.2.1.21
   H2O + NAD + Glycolaldehyde => NADH + 2 H+ + Glycolate  (cytosol)

2. (S)-2-Hydroxy-acid:oxygen 2-oxidoreductase, EC 1.1.3.15
   O2 + Glycolate => H2O2 + Glyoxalate  (cytosol)

3. 2-Phosphoglycolate phosphohydrolase, EC 3.1.3.18
   H2O + 2-Phosphoglycolate => Phosphate + H+ + Glycolate  (cytosol)

Subsystem: Glyoxylate and dicarboxylate metabolism